Organism: Janthinobacterium svalbardense. Proteins placed by automatic annotation (unreviewed entries).

Member: 3-hydroxyisobutyrate dehydrogenase (EC 1.1.1.31). Genes: mmsB (CNX70_12715, A0A290WW46), mmsB (CNX70_27125, A0A290X2R8)
  3-hydroxy-2-methylpropanoate + NAD(+) = 2-methyl-3-oxopropanoate + NADH + H(+) [RHEA:17681]

Pathway: L-valine degradation (amino-acid degradation) in Janthinobacterium svalbardense.
